D-Amino acid metabolism - Caloramator sp. E03
KEGG pathway cale00470
Organism: Caloramator sp. E03 (Prokaryotes > Bacteria > Clostridia > Caloramator)
Genes are placed on KEGG's reference pathway by orthology. The organism may not use every step.
Class: Metabolism > Metabolism of other amino acids

## Reactions
* D-Ornithine <=> (2R,4S)-2,4-Diaminopentanoate (R02461, EC 5.4.3.5). Catalysed by D-ornithine 4,5-aminomutase subunit beta: FDN13_03000; D-ornithine 4,5-aminomutase subunit alpha: FDN13_03005.
* (2R,4S)-2,4-Diaminopentanoate <=> 2-Amino-4-oxopentanoic acid. (2R,4S)-2,4-Diaminopentanoate + H2O + NAD+ <=> 2-Amino-4-oxopentanoic acid + Ammonia + NADH + H+ (R04200, EC 1.4.1.12, 1.4.1.26). Catalysed by 2,4-diaminopentanoate dehydrogenase: FDN13_03020.
* (2R,4S)-2,4-Diaminopentanoate <=> 2-Amino-4-oxopentanoic acid. (2R,4S)-2,4-Diaminopentanoate + NADP+ + H2O <=> 2-Amino-4-oxopentanoic acid + NADPH + Ammonia + H+ (R04201, EC 1.4.1.12). Catalysed by 2,4-diaminopentanoate dehydrogenase: FDN13_03020.
* L-Alanine <=> D-Alanine (R00401, EC 5.1.1.1). Catalysed by alanine racemase: alr (FDN13_12380).
* D-Alanine => D-Alanyl-D-alanine. ATP + 2 D-Alanine <=> ADP + Orthophosphate + D-Alanyl-D-alanine (R01150, EC 6.3.2.4). Catalysed by D-alanine-D-alanine ligase: FDN13_13225.
* D-Glutamate => UDP-N-acetylmuramoyl-L-alanyl-D-glutamate. ATP + UDP-N-acetylmuramoyl-L-alanine + D-Glutamate <=> ADP + Orthophosphate + UDP-N-acetylmuramoyl-L-alanyl-D-glutamate (R02783, EC 6.3.2.9). Catalysed by UDP-N-acetylmuramoylalanine--D-glutamate ligase: FDN13_07595.
* N-Acetyl-D-glutamate <=> N-Acetyl-L-glutamate (R13097, EC 5.1.1.25). Catalysed by L-Ala-D/L-Glu epimerase / N-acetyl-D-glutamate racemase: FDN13_09780.
* L-Glutamate <=> D-Glutamate (R00260, EC 5.1.1.3). Catalysed by glutamate racemase: FDN13_06620.
* L-Ornithine <=> D-Ornithine (R00672, EC 5.1.1.12). Catalysed by ornithine racemase: FDN13_02990.
* L-Proline <=> D-Proline (R01255, EC 5.1.1.4). Catalysed by proline racemase: FDN13_14115.
* D-Proline => 5-Aminopentanoate. 5-Aminopentanoate <=> D-Proline (R02825, EC 1.21.4.1, 1.4.1.12). Catalysed by D-proline reductase (dithiol) PrdA: prdA (FDN13_14090); D-proline reductase (dithiol) PrdB: prdB (FDN13_14100); 2,4-diaminopentanoate dehydrogenase: FDN13_03020.
* LL-2,6-Diaminoheptanedioate <=> meso-2,6-Diaminoheptanedioate (R02735, EC 5.1.1.7). Catalysed by diaminopimelate epimerase: FDN13_00020.
* meso-2,6-Diaminoheptanedioate => L-Lysine. meso-2,6-Diaminoheptanedioate <=> L-Lysine + CO2 (R00451, EC 4.1.1.20). Catalysed by diaminopimelate decarboxylase: lysA (FDN13_13000).
* (2R,5S)-2,5-Diaminohexanoate => 2-Amino-5-oxohexanoate. (2R,5S)-2,5-Diaminohexanoate + H2O + NAD+ <=> 2-Amino-5-oxohexanoate + Ammonia + NADH + H+ (R04687, EC 1.4.1.12). Catalysed by 2,4-diaminopentanoate dehydrogenase: FDN13_03020.
* (2R,5S)-2,5-Diaminohexanoate => 2-Amino-5-oxohexanoate. (2R,5S)-2,5-Diaminohexanoate + H2O + NADP+ <=> 2-Amino-5-oxohexanoate + Ammonia + NADPH + H+ (R04688, EC 1.4.1.12). Catalysed by 2,4-diaminopentanoate dehydrogenase: FDN13_03020.

## Compounds on the reference map, across all species
Pyruvate; L-Glutamate; 2-Oxoglutarate; Oxaloacetate; Glycine; L-Alanine; L-Lysine; L-Aspartate; L-Arginine; L-Glutamine; L-Serine; L-Methionine; L-Ornithine; L-Phenylalanine; Acetaldehyde; L-Cysteine; D-Alanine; Putrescine; L-Histidine; L-Proline; Phenylpyruvate; L-Threonine; D-Glutamate; D-Aspartate; 5-Aminopentanoate; 2,5-Dioxopentanoate; D-Ornithine; N-Acetyl-L-glutamate; LL-2,6-Diaminoheptanedioate; meso-2,6-Diaminoheptanedioate; UDP-N-acetylmuramoyl-L-alanyl-D-glutamate; D-Lysine; D-Serine; D-Proline; D-Arginine; D-Cysteine; D-Glutamine; D-Threonine; D-Methionine; D-Alanyl-D-alanine; 5-Amino-2-oxopentanoic acid; Hydroxyproline; 4-Methylthio-2-oxobutanoic acid; Bacitracin; Cadaverine; D-Lombricine; 5-Oxo-D-proline; D-Phenylalanine; N-Phospho-D-lombricine; 6-Amino-2-oxohexanoate; 2-Amino-4-oxopentanoic acid; cis-4-Hydroxy-D-proline; 1-Pyrroline-2-carboxylate; 5-Guanidino-2-oxopentanoate; 5-D-Glutamyl-D-glutamyl-peptide; (2R,4S)-2,4-Diaminopentanoate; O-D-Alanyl-poly(ribitol phosphate); 1-Pyrroline-4-hydroxy-2-carboxylate; D-Alanyl-alanyl-poly(glycerolphosphate); (2R,5S)-2,5-Diaminohexanoate; N-Acetyl-D-phenylalanine; 2-Amino-5-oxohexanoate; Linatine; 2-Oxo-4-hydroxy-5-aminovalerate; Pyrrole-2-carboxylate; D-Histidine; Staphylopine; (2S)-2-Amino-4-{[(1R)-1-carboxy-2-(1H-imidazol-4-yl)ethyl]amino}butanoate; N-Acetyl-D-glutamate

## Related pathways
* Glycolysis / Gluconeogenesis; Citrate cycle (TCA cycle); Alanine, aspartate and glutamate metabolism; Glycine, serine and threonine metabolism; Cysteine and methionine metabolism; Lysine biosynthesis; Lysine degradation; Arginine and proline metabolism; Histidine metabolism; Phenylalanine metabolism; Peptidoglycan biosynthesis; Pyruvate metabolism
